Organism: Homo sapiens

Components:
GP5 (Platelet glycoprotein V, UniProt P40197)
CLN3 (Battenin, UniProt Q13286)
UBIAD1 (UbiA prenyltransferase domain-containing protein 1, UniProt Q9Y5Z9)

hu.MAP: huMAP3_07799.1
Evidence: machine learning method evidence used in automatic assertion (ECO:0008004)

Complex: Predicted complex CLN3-GP5-UBIAD1
Complex Portal accession: CPX-13505